Thiamine diphosphate biosynthesis in Fictibacillus solisalsi

Class: Cofactor biosynthesis. Proteins placed by automatic annotation (unreviewed entries).

Sub-pathway: 4-methyl-5-(2-phosphoethyl)-thiazole from 5-(2-hydroxyethyl)-4-methylthiazole
Step 1 of 1: hydroxyethylthiazole kinase (EC 2.7.1.50). Genes: thiM (SAMN04488137_0786, A0A1G9UAA4)
  5-(2-hydroxyethyl)-4-methylthiazole + ATP = 4-methyl-5-(2-phosphooxyethyl)-thiazole + ADP + H(+) [RHEA:24212]

Sub-pathway: thiamine phosphate from 4-amino-2-methyl-5-diphosphomethylpyrimidine and 4-methyl-5-(2-phosphoethyl)-thiazole
Step 1 of 1: thiamine phosphate synthase (EC 2.5.1.3). Genes: thiE (SAMN04488137_0787, A0A1G9U967)
  2-(2-carboxy-4-methylthiazol-5-yl)ethyl phosphate + 4-amino-2-methyl-5-(diphosphooxymethyl)pyrimidine + 2 H(+) = thiamine phosphate + CO2 + diphosphate [RHEA:47848]
  4-methyl-5-(2-phosphooxyethyl)-thiazole + 4-amino-2-methyl-5-(diphosphooxymethyl)pyrimidine + H(+) = thiamine phosphate + diphosphate [RHEA:22328]
  2-[(2R,5Z)-2-carboxy-4-methylthiazol-5(2H)-ylidene]ethyl phosphate + 4-amino-2-methyl-5-(diphosphooxymethyl)pyrimidine + 2 H(+) = thiamine phosphate + CO2 + diphosphate [RHEA:47844]

Sub-pathway: thiamine diphosphate from thiamine phosphate
Step 1 of 1: thiamine-phosphate kinase (EC 2.7.4.16). Genes: thiL (SAMN04488137_4679, A0A1H0BXX3)
  thiamine phosphate + ATP = thiamine diphosphate + ADP [RHEA:15913]

Not placed at a step:
Member: glycine oxidase (EC 1.4.3.19). Genes: SAMN04488137_0163 (A0A1G9TA48)
  glycine + O2 + H2O = glyoxylate + H2O2 + NH4(+) [RHEA:11532]
Member: tRNA uracil 4-sulfurtransferase (EC 2.8.1.4). Genes: thiI (SAMN04488137_2493, A0A1G9WZT6)
  [ThiI sulfur-carrier protein]-S-sulfanyl-L-cysteine + a uridine in tRNA + 2 reduced [2Fe-2S]-[ferredoxin] + ATP + H(+) = [ThiI sulfur-carrier protein]-L-cysteine + a 4-thiouridine in tRNA + 2 oxidized [2Fe-2S]-[ferredoxin] + AMP + diphosphate [RHEA:24176]
  [ThiS sulfur-carrier protein]-C-terminal Gly-Gly-AMP + S-sulfanyl-L-cysteinyl-[cysteine desulfurase] + AH2 = [ThiS sulfur-carrier protein]-C-terminal-Gly-aminoethanethioate + L-cysteinyl-[cysteine desulfurase] + A + AMP + 2 H(+) [RHEA:43340]
Member: phosphomethylpyrimidine synthase (EC 4.1.99.17). Genes: thiC (SAMN04488137_0262, A0A1G9TG76)
  5-amino-1-(5-phospho-beta-D-ribosyl)imidazole + S-adenosyl-L-methionine = 4-amino-2-methyl-5-(phosphooxymethyl)pyrimidine + CO + 5'-deoxyadenosine + formate + L-methionine + 3 H(+) [RHEA:24840]
Member: thiazole synthase (EC 2.8.1.10). Genes: thiG (SAMN04488137_0165, A0A1G9TA55)
  [ThiS sulfur-carrier protein]-C-terminal-Gly-aminoethanethioate + 2-iminoacetate + 1-deoxy-D-xylulose 5-phosphate = [ThiS sulfur-carrier protein]-C-terminal Gly-Gly + 2-[(2R,5Z)-2-carboxy-4-methylthiazol-5(2H)-ylidene]ethyl phosphate + 2 H2O + H(+) [RHEA:26297]
Member: aminopyrimidine aminohydrolase (EC 3.5.99.2). Genes: SAMN04488137_0168 (A0A1G9TA07)
  4-amino-5-aminomethyl-2-methylpyrimidine + H2O = 4-amino-5-hydroxymethyl-2-methylpyrimidine + NH4(+) [RHEA:31799]
  thiamine + H2O = 5-(2-hydroxyethyl)-4-methylthiazole + 4-amino-5-hydroxymethyl-2-methylpyrimidine + H(+) [RHEA:17509]
